One subsystem of Roseitalea-porphyridii (paromita98/RECONSTRUCTION-OF-GENOME-SCALE-METABOLIC-MODEL), a genome-scale metabolic model of Roseitalea porphyridii: 6 reactions and 2 genes.

1. 4-Coumarate:CoA ligase (AMP-forming), EC 6.2.1.12
   ATP + CoA + 4-Coumarate => PPi + H+ + AMP + 4-Coumaroyl-CoA  (cytosol)

2. Caffeate:CoA ligase (AMP-forming), EC 6.2.1.12
   ATP + CoA + Caffeate => PPi + H+ + AMP + Caffeoyl-CoA  (cytosol)

3. Ferulate:CoA ligase (AMP-forming), EC 6.2.1.34
   ATP + CoA + Ferulate => PPi + H+ + AMP + Feruloyl-CoA  (cytosol)
   Genes: NZ_CP036532_1_441983_443503 or NZ_CP036532_1_918127_916604

4. Sinapate:CoA ligase (AMP-forming), EC 6.2.1.12
   ATP + CoA + Sinapate => PPi + H+ + AMP + Sinapoyl-CoA  (cytosol)

5. trans-Cinnamate:CoA ligase (AMP-forming), EC 6.2.1.12
   ATP + CoA + (E)-Cinnamate => PPi + H+ + AMP + Cinnamoyl-CoA  (cytosol)

6. 4-coumarate:CoA ligase (AMP-forming), EC 6.2.1.12
   ATP + CoA + 5-Hydroxyferulate => PPi + AMP + 5-Hydroxyferuloyl-CoA  (cytosol)

Subsystem: chlorogenic acid biosynthesis II